1917870.4 (emmamglass/ProbioticsAndWomensHealth): Glycine, serine and threonine metabolism
Organism: Clostridium pacaense
12 reactions and 20 genes.
The model file names no subsystems; reactions are grouped by the subsystem or pathway that their identifiers have in BiGG, VMH, KEGG or MetaCyc, so a group may be only a fragment of its pathway.
The model names genes by KEGG entries, such as lacy:A4V08_23515. These are probably homologs, not this organism's own genes.

1. Phosphoglycerate Dehydrogenase (rxn31801_c), EC 1.1.1.95
   NAD + 3-Phosphoglycerate <=> 3-Phosphonooxypyruvate + NADH + H+  (cytosol)
   Genes: lacy:A4V08_23515 or vhr:AL538_00180 or cbol:CGC65_05910 or acij:JS278_02501 or hae:halTADL_2670 or clj:CLJU_c34760

2. 3Php Transaminase (rxn20630_c), EC 2.6.1.52
   phosphoserine + 2-Oxoglutarate <=> L-Glutamate + 3-Phosphonooxypyruvate  (cytosol)
   Genes: lacy:A4V08_23510

3. L-2,4-diaminobutyrate:2-oxoglutarate 4-aminotransferase (rxn04786_c), EC 2.6.1.-, 2.6.1.76
   L-Aspartate4-semialdehyde + L-Glutamate <=> L-2,4-Diaminobutyrate + 2-Oxoglutarate  (cytosol)
   Genes: pbh:AAW51_2718 or mmob:F6R98_00885

4. N2-acetyl-L-2,4-diaminobutanoate amidohydrolase (rxn16642_c), EC 3.5.1.-, 3.5.1.125
   (2S)-2-acetamido-4-aminobutanoate + H2O <=> Acetate + L-2,4-Diaminobutyrate  (cytosol)
   Genes: daa:AKL17_0185

5. S-Aminomethyldihydrolipoylprotein:(6S)-Tetrahydrofolate Aminomethyltransferase (Ammonia-Forming) (rxn06600_c), EC 2.1.2.10
   S-Aminomethyldihydrolipoylprotein + Tetrahydrofolate <=> NH3 + 5-10-Methylenetetrahydrofolate + Dihydrolipolprotein  (cytosol)
   Genes: dsl:Dacsa_3563

6. 5,10-Methylenetetrahydrofolate:glycine hydroxymethyltransferase (rxn38130_c), EC 2.1.2.1
   L-Serine + Tetrahydrofolate <=> H2O + Glycine + 5-10-Methylenetetrahydrofolate  (cytosol)
   Genes: cbol:CGC65_05265

7. dihydrolipoylprotein:NAD+ oxidoreductase (rxn30386_c), EC 1.8.1.4
   Dihydrolipolprotein + NAD <=> Lipoylprotein + NADH + H+  (cytosol)
   Genes: cbv:U729_2127

8. Tryptophan Synthase (rxn33994_c), EC 4.2.1.20
   L-Serine + Indoleglycerol phosphate <=> H2O + L-Tryptophan + Glyceraldehyde3-phosphate  (cytosol)
   Genes: cbol:CGC65_02350 or cbol:CGC65_02345

9. D-Glycerate Dehydrogenase (rxn27943_c), EC 1.1.1.26, 1.1.1.29, 1.1.1.81
   Glycerate + NAD <=> Hydroxypyruvate + NADH + H+  (cytosol)
   Genes: cbol:CGC65_06095 or cbol:CGC65_05350

10. Homoserine Dehydrogenase (rxn27933_c), EC 1.1.1.3
   L-Homoserine + NAD <=> NADH + H+ + L-Aspartate4-semialdehyde  (cytosol)
   Genes: cbol:CGC65_25865

11. Homoserine Dehydrogenase (rxn27932_c), EC 1.1.1.3
   NADP + L-Homoserine <=> NADPH + H+ + L-Aspartate4-semialdehyde  (cytosol)
   Genes: cbol:CGC65_25865

12. R09800 (rxn16641_c), EC 3.5.4.44
   Ectoine + H2O <=> (2S)-2-acetamido-4-aminobutanoate  (cytosol)
   Genes: keb:GXN75_13265 or rel:REMIM1_PC00109